# Oxidative phosphorylation - Pasteurella aerogenes
KEGG pathway paet00190
Organism: Pasteurella aerogenes (Prokaryotes > Bacteria > other Gammaproteobacteria > unclassified Pasteurellaceae)
Genes are placed on KEGG's reference pathway by orthology. The organism may not use every step.
Class: Metabolism > Energy metabolism

[Reactions]
  Succinate + Quinone => Fumarate + Hydroquinone. Quinone + Succinate <=> Hydroquinone + Fumarate (R02164, EC 1.3.5.1). Catalysed by succinate dehydrogenase flavoprotein subunit: frdA (NCTC13378_00423); succinate dehydrogenase iron-sulfur subunit: frdB (NCTC13378_00422); succinate dehydrogenase subunit C: frdC (NCTC13378_00421).

[Other genes on the map]
  ndh (NCTC13378_01621): NADH dehydrogenase [K03885; EC 1.6.5.9]

[Modules complete in this genome]
  Fumarate reductase, prokaryotes (M00150)
  F-type ATPase, prokaryotes and chloroplasts (M00157)
